Subunit: TEKT2
Organism: Homo sapiens

Predicted complexes listed under this subunit:
- PTER, TEKT2 [hu.MAP3]
- DPH7, TEKT2 [hu.MAP3]